Organism: Brassica rapa ssp. Pekinensis
Source: ChinesecabbageCyc enzyme list, placed on PMN pathways by enzyme name (computationally predicted pathway/genome database)

Steps:
1. a (1→4)-β-D-xylan + n H2O => n (1->4)-β-D-xylan oligosaccharide (EC 3.2.1.8)
   enzyme: endo-1,4-beta-xylanase, encoded by BRAA09G018760.3.5C, BRAA03G038250.3.5C, BRAA09G030070.3.5C, BRAA03G059400.3.5C, BRAA03G059410.3.5C, BRAA09G063890.3.5C, BRAA09G067440.3.5C, BRAA05G031300.3.5C, BRAA06G032450.3.5C, BRAA07G005960.3.5C, BRAA01G036810.3.5C, BRAA08G016910.3.5C, BRAA08G016920.3.5C, BRAA08G023340.3.5C
2. a (1->4)-β-D-xylan oligosaccharide + n H2O => n β-D-xylopyranose (EC 3.2.1.37)
   no enzyme is linked to this step in the database

Genes (14): BRAA09G018760.3.5C, BRAA03G038250.3.5C, BRAA09G030070.3.5C, BRAA03G059400.3.5C, BRAA03G059410.3.5C, BRAA09G063890.3.5C, BRAA09G067440.3.5C, BRAA05G031300.3.5C, BRAA06G032450.3.5C, BRAA07G005960.3.5C, BRAA01G036810.3.5C, BRAA08G016910.3.5C, BRAA08G016920.3.5C, BRAA08G023340.3.5C

This is the pathway (1,4)-β-D-xylan degradation

Identifier: PWY-6717
Pathway class: Glycan Degradation; Xylan Degradation
Evidence in the reference record: computational

Summary (from the reference record of this pathway):
Xylan is found in the cell walls of plants and some green and red algae, and is the major constituent of hemicellulose. By far the more common type of xylan is a (1→4)-β-D-xylan, a linear polymer of β-D-xylopyranose residues linked by (1→4) glycosidic bonds. This polysaccharide backbone is often decorated by additional sugars, forming complex polymers such as arabinoxylan and glucuronoxylan. Arabinoxylans have been identified in wheat, rye, barley, oat, rice, sorghum, as well as in some other plants: pangola grass, bamboo shoots and rye grass. Glucuronoxylans and glucuronoarabinoxylans are located mainly in the secondary wall and function as an adhesive by forming covalent and non-covalent bonds with lignin, cellulose and other polymers essential to the integrity of the cell wall. Angiosperm (hardwood) glucuronoxylans also have a high rate of substitution (70–80%) by acetyl groups, at position 2 and/or 3 of the β-D-xylopyranosyl The degradation of cell wall is immensely important in industrial production as a supplement in animal feed, food and beverages, textiles, bleaching and production of biofuels. The main enzymes involved in xylan degradation are the xylanases. These enzymes are produced mainly by microorganisms that break down plant cell walls, but are also present in marine algae, protozoans, crustaceans, insects, snails and seeds of land plants [PMID 9118232]. The principle source of xylanases for the industry are filamentous fungi, since they secrete these enzymes into the medium and their xylanase levels are very high [PMID 15944805]. In recent years there has been a focus on xylanases from extremophiles that can withstand high temperatures and extreme pH found during industrial processes [PMID 21120468]. Due to the complex structure of xylan polymers, degradation requires a number of different types of enzymes working in tandem. These include endoxylanases (EC 3.2.1.8, endo-1,4-β-xylanase; EC 3.2.1.136, glucuronoarabinoxylan endo-1,4-β-xylanase), β-xylosidases (EC 3.2.1.156, oligosaccharide reducing-end xylanase; EC 3.2.1.37, xylan 1,4-β-xylosidase), ferulate esterases (EC 3.1.1.73), acetylxylan esterases (EC 3.1.1.72), α-glucuronidases (EC 3.2.1.139), arabinases (EC 3.2.1.99 and arabinofuranosidases (EC 3.2.1.55).
